One subsystem of EMBL GEMs Rhodospira trueperi ATCC 700224, a genome-scale metabolic model of Rhodospira trueperi ATCC 700224: 3 reactions and 3 genes.
The model file names no subsystems; reactions are grouped by the subsystem or pathway that their identifiers have in BiGG, VMH, KEGG or MetaCyc, so a group may be only a fragment of its pathway.

reaction | equation | compartment | EC | gene rule | PMID
Acyl-CoA dehydrogenase (butanoyl-CoA) | Crotonoyl-CoA + H+ + Nicotinamide adenine dinucleotide - reduced → Butanoyl-CoA + Nicotinamide adenine dinucleotide | cytosol | 1.3.99.2 | WP_092782137.1 | -
Acyl-CoA dehydrogenase (hexanoyl-CoA) | H+ + Trans-Hex-2-enoyl-CoA + Nicotinamide adenine dinucleotide - reduced → Hexanoyl-CoA (n-C6:0CoA) + Nicotinamide adenine dinucleotide | cytosol | 1.3.1.44 | WP_092782137.1 | -
Fatty acid  CoA ligase  tetradecanoate | ATP + Coenzyme A + Tetradecanoate (n-C14:0) → AMP + Diphosphate + Tetradecanoyl-CoA (n-C14:0CoA) | cytosol | - | WP_092780800.1 or WP_092784318.1 | -

Genes: WP_092782137.1, WP_092780800.1, WP_092784318.1

Subsystem: Fatty Acid Degradation